Organism: Acidiphilium rubrum. Proteins placed by automatic annotation (unreviewed entries).

Member: magnesium-protoporphyrin IX monomethyl ester (oxidative) cyclase (EC 1.14.13.81). Genes: acsF (SAMN05421828_102107, A0A8G2CI31)
  Mg-protoporphyrin IX 13-monomethyl ester + 3 NADPH + 3 O2 + 2 H(+) = 3,8-divinyl protochlorophyllide a + 3 NADP(+) + 5 H2O [RHEA:33235]
Member: 3,8-divinyl protochlorophyllide a 8-vinyl-reductase (NADPH) (EC 1.3.1.75). Genes: SAMN05421828_10827 (A0A8G2CK63), SAMN05421828_1742 (A0A8G2CPA6)
  protochlorophyllide a + NADP(+) = 3,8-divinyl protochlorophyllide a + NADPH + H(+) [RHEA:48884]
Other members. Genes: SAMN05421828_1693 (A0A8G2CPA0)

Pathway: chlorophyll biosynthesis (porphyrin-containing compound metabolism) in Acidiphilium rubrum.
